Organism: Evansella cellulosilytica DSM 2522. Proteins placed by automatic annotation (unreviewed entries).

Sub-pathway: 1-deoxy-D-xylulose 5-phosphate from D-glyceraldehyde 3-phosphate and pyruvate
Step 1 of 1: 1-deoxy-D-xylulose-5-phosphate synthase (EC 2.2.1.7). Genes: dxs (Bcell_1719, E6TXQ6)
  D-glyceraldehyde 3-phosphate + pyruvate + H(+) = 1-deoxy-D-xylulose 5-phosphate + CO2 [RHEA:12605]

Pathway: 1-deoxy-D-xylulose 5-phosphate biosynthesis (metabolic intermediate biosynthesis) in Evansella cellulosilytica DSM 2522.
